Regulon: Zpz_sc00036.1.g00250.1.am.mk targets (part 10 of 16)
Species: Zoysia pacifica
Database: PlantRegMap

Genes with the motif in their promoter, continued:
Zpz_sc01277.1.g00150.1.sm.mk, Zpz_sc01277.1.g00190.1.es.mkhc, Zpz_sc01277.1.g00210.1.am.mk, Zpz_sc01277.1.g00220.1.am.mk, Zpz_sc01277.1.g00230.1.sm.mkhc, Zpz_sc01278.1.g00020.1.am.mkhc, Zpz_sc01278.1.g00130.1.sm.mkhc, Zpz_sc01278.1.g00170.1.sm.mk, Zpz_sc01279.1.g00040.1.sm.mkhc, Zpz_sc01280.1.g00050.1.am.mkhc, Zpz_sc01280.1.g00090.1.sm.mkhc, Zpz_sc01280.1.g00100.1.sm.mkhc, Zpz_sc01281.1.g00030.1.am.mk, Zpz_sc01281.1.g00100.1.sm.mk, Zpz_sc01281.1.g00120.1.sm.mk, Zpz_sc01281.1.g00140.1.am.mk, Zpz_sc01281.1.g00210.1.am.mk, Zpz_sc01282.1.g00020.1.am.mk, Zpz_sc01282.1.g00030.1.sm.mk, Zpz_sc01282.1.g00050.1.sm.mk, Zpz_sc01282.1.g00180.1.sm.mk, Zpz_sc01283.1.g00020.1.sm.mkhc, Zpz_sc01283.1.g00070.1.sm.mkhc, Zpz_sc01283.1.g00100.1.am.mk, Zpz_sc01284.1.g00030.1.am.mkhc,
Zpz_sc01285.1.g00010.1.am.mk, Zpz_sc01285.1.g00040.1.sm.mk, Zpz_sc01285.1.g00080.1.am.mk, Zpz_sc01286.1.g00070.1.am.mk, Zpz_sc01286.1.g00080.1.sm.mkhc, Zpz_sc01287.1.g00020.1.am.mk, Zpz_sc01287.1.g00070.1.sm.mk, Zpz_sc01287.1.g00090.1.am.mk, Zpz_sc01287.1.g00130.1.sm.mkhc, Zpz_sc01287.1.g00140.1.am.mkhc, Zpz_sc01287.1.g00150.1.am.mk, Zpz_sc01287.1.g00160.1.am.mk, Zpz_sc01287.1.g00170.1.am.mk, Zpz_sc01287.1.g00190.1.am.mk, Zpz_sc01289.1.g00010.1.am.mk, Zpz_sc01289.1.g00080.1.am.mk, Zpz_sc01289.1.g00120.1.sm.mk, Zpz_sc01289.1.g00140.1.am.mk, Zpz_sc01289.1.g00170.1.sm.mkhc, Zpz_sc01290.1.g00060.1.am.mk, Zpz_sc01290.1.g00080.1.sm.mk, Zpz_sc01292.1.g00070.1.am.mk, Zpz_sc01292.1.g00080.1.am.mk, Zpz_sc01292.1.g00090.1.sm.mk, Zpz_sc01292.1.g00100.1.am.mk,
Zpz_sc01292.1.g00200.1.sm.mk, Zpz_sc01292.1.g00220.1.am.mk, Zpz_sc01293.1.g00030.1.sm.mk, Zpz_sc01293.1.g00090.1.sm.mk, Zpz_sc01294.1.g00020.1.sm.mk, Zpz_sc01294.1.g00030.1.am.mk, Zpz_sc01294.1.g00040.1.sm.mkhc, Zpz_sc01294.1.g00050.1.sm.mk, Zpz_sc01295.1.g00080.1.am.mk, Zpz_sc01296.1.g00020.1.sm.mk, Zpz_sc01296.1.g00110.1.sm.mkhc, Zpz_sc01296.1.g00130.1.sm.mkhc, Zpz_sc01296.1.g00180.1.sm.mkhc, Zpz_sc01296.1.g00190.1.sm.mk, Zpz_sc01296.1.g00240.1.es.mkhc, Zpz_sc01296.1.g00260.1.sm.mkhc, Zpz_sc01297.1.g00020.1.am.mkhc, Zpz_sc01297.1.g00090.1.am.mk, Zpz_sc01297.1.g00100.1.sm.mk, Zpz_sc01297.1.g00130.1.am.mk, Zpz_sc01297.1.g00150.1.am.mkhc, Zpz_sc01297.1.g00190.1.sm.mk, Zpz_sc01298.1.g00080.1.am.mk, Zpz_sc01298.1.g00090.1.am.mk, Zpz_sc01298.1.g00120.1.sm.mk,
Zpz_sc01298.1.g00170.1.sm.mk, Zpz_sc01298.1.g00180.1.sm.mk, Zpz_sc01298.1.g00190.1.sm.mkhc, Zpz_sc01299.1.g00080.1.sm.mk, Zpz_sc01299.1.g00090.1.am.mk, Zpz_sc01300.1.g00030.1.sm.mkhc, Zpz_sc01301.1.g00010.1.am.mk, Zpz_sc01301.1.g00020.1.am.mk, Zpz_sc01301.1.g00050.1.sm.mk, Zpz_sc01301.1.g00060.1.am.mk, Zpz_sc01301.1.g00090.1.sm.mkhc, Zpz_sc01301.1.g00160.1.am.mk, Zpz_sc01304.1.g00010.1.am.mk, Zpz_sc01304.1.g00020.1.am.mk, Zpz_sc01304.1.g00120.1.sm.mk, Zpz_sc01305.1.g00020.1.es.mkhc, Zpz_sc01305.1.g00100.1.am.mk, Zpz_sc01305.1.g00120.1.sm.mkhc, Zpz_sc01305.1.g00140.1.sm.mk, Zpz_sc01305.1.g00200.1.am.mk, Zpz_sc01305.1.g00210.1.sm.mkhc, Zpz_sc01305.1.g00260.1.am.mk, Zpz_sc01306.1.g00080.1.sm.mkhc, Zpz_sc01307.1.g00170.1.am.mk, Zpz_sc01307.1.g00180.1.am.mkhc,
Zpz_sc01308.1.g00010.1.am.mk, Zpz_sc01308.1.g00020.1.sm.mkhc, Zpz_sc01308.1.g00070.1.sm.mkhc, Zpz_sc01308.1.g00110.1.sm.mkhc, Zpz_sc01309.1.g00010.1.am.mk, Zpz_sc01309.1.g00050.1.sm.mkhc, Zpz_sc01309.1.g00060.1.sm.mkhc, Zpz_sc01309.1.g00070.1.sm.mkhc, Zpz_sc01309.1.g00080.1.sm.mkhc, Zpz_sc01309.1.g00100.1.am.mk, Zpz_sc01309.1.g00130.1.sm.mk, Zpz_sc01309.1.g00140.1.sm.mkhc, Zpz_sc01310.1.g00030.1.sm.mkhc, Zpz_sc01310.1.g00040.1.sm.mkhc, Zpz_sc01310.1.g00170.1.am.mkhc, Zpz_sc01311.1.g00070.1.am.mk, Zpz_sc01311.1.g00080.1.sm.mkhc, Zpz_sc01311.1.g00090.1.am.mk, Zpz_sc01312.1.g00020.1.am.mk, Zpz_sc01312.1.g00060.1.sm.mk, Zpz_sc01312.1.g00080.1.es.mkhc, Zpz_sc01312.1.g00100.1.am.mk, Zpz_sc01312.1.g00110.1.am.mk, Zpz_sc01312.1.g00140.1.sm.mkhc, Zpz_sc01312.1.g00150.1.sm.mk,
Zpz_sc01313.1.g00050.1.sm.mkhc, Zpz_sc01313.1.g00060.1.am.mk, Zpz_sc01313.1.g00070.1.am.mk, Zpz_sc01313.1.g00100.1.am.mk, Zpz_sc01313.1.g00110.1.am.mk, Zpz_sc01314.1.g00010.1.am.mk, Zpz_sc01314.1.g00020.1.am.mk, Zpz_sc01314.1.g00040.1.sm.mkhc, Zpz_sc01314.1.g00130.1.sm.mk, Zpz_sc01314.1.g00140.1.am.mk, Zpz_sc01314.1.g00170.1.sm.mkhc, Zpz_sc01314.1.g00190.1.sm.mk, Zpz_sc01314.1.g00200.1.sm.mk, Zpz_sc01314.1.g00210.1.am.mkhc, Zpz_sc01314.1.g00240.1.sm.mk, Zpz_sc01315.1.g00050.1.am.mk, Zpz_sc01315.1.g00070.1.sm.mk, Zpz_sc01315.1.g00090.1.sm.mkhc, Zpz_sc01315.1.g00120.1.sm.mk, Zpz_sc01316.1.g00040.1.sm.mk, Zpz_sc01316.1.g00070.1.am.mk, Zpz_sc01317.1.g00070.1.sm.mk, Zpz_sc01317.1.g00080.1.sm.mkhc, Zpz_sc01317.1.g00120.1.sm.mkhc, Zpz_sc01317.1.g00130.1.sm.mkhc,
Zpz_sc01317.1.g00180.1.sm.mkhc, Zpz_sc01318.1.g00060.1.sm.mk, Zpz_sc01318.1.g00080.1.sm.mk, Zpz_sc01318.1.g00090.1.sm.mk, Zpz_sc01318.1.g00100.1.sm.mkhc, Zpz_sc01318.1.g00110.1.am.mk, Zpz_sc01318.1.g00120.1.sm.mk, Zpz_sc01318.1.g00130.1.sm.mk, Zpz_sc01319.1.g00020.1.am.mk, Zpz_sc01319.1.g00040.1.am.mkhc, Zpz_sc01322.1.g00080.1.am.mk, Zpz_sc01322.1.g00130.1.sm.mkhc, Zpz_sc01322.1.g00190.1.am.mkhc, Zpz_sc01322.1.g00210.1.am.mk, Zpz_sc01322.1.g00220.1.es.mkhc, Zpz_sc01323.1.g00010.1.sm.mk, Zpz_sc01323.1.g00030.1.sm.mk, Zpz_sc01323.1.g00040.1.am.mk, Zpz_sc01323.1.g00070.1.sm.mkhc, Zpz_sc01323.1.g00090.1.sm.mkhc, Zpz_sc01323.1.g00130.1.sm.mk, Zpz_sc01323.1.g00160.1.am.mk, Zpz_sc01323.1.g00170.1.sm.mk, Zpz_sc01323.1.g00180.1.sm.mk, Zpz_sc01324.1.g00050.1.sm.mk,
Zpz_sc01324.1.g00060.1.am.mk, Zpz_sc01324.1.g00080.1.sm.mk, Zpz_sc01324.1.g00130.1.sm.mk, Zpz_sc01325.1.g00050.1.sm.mk, Zpz_sc01325.1.g00130.1.sm.mk, Zpz_sc01325.1.g00140.1.am.mk, Zpz_sc01325.1.g00180.1.am.mk, Zpz_sc01326.1.g00040.1.sm.mkhc, Zpz_sc01327.1.g00050.1.am.mk, Zpz_sc01327.1.g00110.1.sm.mkhc, Zpz_sc01328.1.g00020.1.sm.mk, Zpz_sc01328.1.g00040.1.am.mk, Zpz_sc01328.1.g00060.1.sm.mk, Zpz_sc01329.1.g00010.1.sm.mkhc, Zpz_sc01329.1.g00030.1.sm.mk, Zpz_sc01329.1.g00040.1.am.mk, Zpz_sc01329.1.g00050.1.sm.mk, Zpz_sc01329.1.g00090.1.sm.mk, Zpz_sc01329.1.g00100.1.sm.mkhc, Zpz_sc01329.1.g00120.1.sm.mkhc, Zpz_sc01329.1.g00130.1.sm.mk, Zpz_sc01330.1.g00070.1.am.mk, Zpz_sc01330.1.g00120.1.am.mk, Zpz_sc01330.1.g00130.1.sm.mk, Zpz_sc01330.1.g00150.1.am.mk,
Zpz_sc01330.1.g00180.1.am.mk, Zpz_sc01330.1.g00200.1.am.mk, Zpz_sc01331.1.g00020.1.am.mk, Zpz_sc01331.1.g00030.1.am.mk, Zpz_sc01331.1.g00060.1.sm.mkhc, Zpz_sc01331.1.g00100.1.sm.mk, Zpz_sc01331.1.g00160.1.sm.mkhc, Zpz_sc01331.1.g00180.1.sm.mkhc, Zpz_sc01331.1.g00200.1.sm.mkhc, Zpz_sc01331.1.g00280.1.sm.mkhc, Zpz_sc01332.1.g00020.1.sm.mkhc, Zpz_sc01333.1.g00030.1.es.mkhc, Zpz_sc01333.1.g00060.1.am.mkhc, Zpz_sc01333.1.g00080.1.sm.mk, Zpz_sc01333.1.g00100.1.sm.mk, Zpz_sc01333.1.g00110.1.sm.mkhc, Zpz_sc01334.1.g00060.1.sm.mkhc, Zpz_sc01334.1.g00090.1.sm.mkhc, Zpz_sc01335.1.g00050.1.am.mk, Zpz_sc01336.1.g00070.1.sm.mk, Zpz_sc01336.1.g00080.1.am.mkhc, Zpz_sc01336.1.g00090.1.am.mk, Zpz_sc01336.1.g00100.1.am.mk, Zpz_sc01336.1.g00110.1.am.mk, Zpz_sc01336.1.g00130.1.sm.mkhc,
Zpz_sc01337.1.g00070.1.sm.mk, Zpz_sc01337.1.g00090.1.sm.mk, Zpz_sc01337.1.g00160.1.sm.mk, Zpz_sc01337.1.g00180.1.am.mk, Zpz_sc01338.1.g00030.1.sm.mkhc, Zpz_sc01338.1.g00110.1.am.mk, Zpz_sc01339.1.g00030.1.sm.mkhc, Zpz_sc01339.1.g00080.1.sm.mkhc, Zpz_sc01339.1.g00100.1.sm.mk, Zpz_sc01339.1.g00120.1.sm.mkhc, Zpz_sc01339.1.g00180.1.am.mk, Zpz_sc01339.1.g00190.1.am.mk, Zpz_sc01339.1.g00200.1.am.mk, Zpz_sc01341.1.g00140.1.am.mk, Zpz_sc01343.1.g00030.1.sm.mk, Zpz_sc01345.1.g00080.1.sm.mkhc, Zpz_sc01346.1.g00080.1.sm.mkhc, Zpz_sc01346.1.g00090.1.am.mkhc, Zpz_sc01346.1.g00110.1.sm.mk, Zpz_sc01346.1.g00130.1.sm.mk, Zpz_sc01347.1.g00050.1.am.mk, Zpz_sc01348.1.g00040.1.sm.mkhc, Zpz_sc01350.1.g00030.1.am.mk, Zpz_sc01350.1.g00110.1.am.mk, Zpz_sc01350.1.g00120.1.am.mk,
Zpz_sc01350.1.g00190.1.sm.mk, Zpz_sc01350.1.g00230.1.sm.mk, Zpz_sc01351.1.g00030.1.am.mk, Zpz_sc01352.1.g00030.1.sm.mkhc, Zpz_sc01352.1.g00060.1.am.mk, Zpz_sc01352.1.g00070.1.sm.mk, Zpz_sc01352.1.g00170.1.am.mk, Zpz_sc01354.1.g00060.1.sm.mkhc, Zpz_sc01354.1.g00080.1.sm.mkhc, Zpz_sc01354.1.g00140.1.sm.mk, Zpz_sc01354.1.g00200.1.sm.mk, Zpz_sc01357.1.g00080.1.sm.mk, Zpz_sc01357.1.g00110.1.am.mk, Zpz_sc01357.1.g00200.1.sm.mk, Zpz_sc01358.1.g00060.1.am.mk, Zpz_sc01360.1.g00040.1.am.mk, Zpz_sc01360.1.g00050.1.am.mkhc, Zpz_sc01360.1.g00110.1.am.mk, Zpz_sc01360.1.g00120.1.am.mk, Zpz_sc01360.1.g00130.1.am.mk, Zpz_sc01360.1.g00140.1.am.mk, Zpz_sc01360.1.g00190.1.sm.mkhc, Zpz_sc01362.1.g00060.1.am.mk, Zpz_sc01364.1.g00030.1.am.mkhc, Zpz_sc01364.1.g00040.1.am.mk,
Zpz_sc01364.1.g00090.1.am.mk, Zpz_sc01364.1.g00100.1.am.mk, Zpz_sc01364.1.g00170.1.sm.mkhc, Zpz_sc01365.1.g00010.1.am.mk, Zpz_sc01365.1.g00020.1.sm.mk, Zpz_sc01365.1.g00040.1.sm.mkhc, Zpz_sc01365.1.g00060.1.sm.mkhc, Zpz_sc01365.1.g00100.1.sm.mkhc, Zpz_sc01365.1.g00120.1.am.mk, Zpz_sc01365.1.g00150.1.sm.mkhc, Zpz_sc01365.1.g00160.1.am.mk, Zpz_sc01367.1.g00010.1.am.mk, Zpz_sc01367.1.g00020.1.am.mkhc, Zpz_sc01367.1.g00110.1.sm.mk, Zpz_sc01368.1.g00030.1.sm.mkhc, Zpz_sc01368.1.g00040.1.sm.mk, Zpz_sc01368.1.g00050.1.sm.mkhc, Zpz_sc01368.1.g00060.1.am.mk, Zpz_sc01368.1.g00070.1.am.mk, Zpz_sc01368.1.g00110.1.am.mk, Zpz_sc01368.1.g00140.1.sm.mkhc, Zpz_sc01368.1.g00210.1.sm.mkhc, Zpz_sc01369.1.g00020.1.sm.mk, Zpz_sc01369.1.g00040.1.am.mkhc, Zpz_sc01369.1.g00080.1.sm.mkhc,
Zpz_sc01369.1.g00140.1.sm.mkhc, Zpz_sc01369.1.g00170.1.sm.mkhc, Zpz_sc01371.1.g00060.1.am.mk, Zpz_sc01371.1.g00080.1.am.mk, Zpz_sc01372.1.g00040.1.am.mk, Zpz_sc01372.1.g00160.1.sm.mkhc, Zpz_sc01373.1.g00020.1.sm.mkhc, Zpz_sc01373.1.g00090.1.sm.mkhc, Zpz_sc01373.1.g00130.1.sm.mkhc, Zpz_sc01373.1.g00180.1.sm.mkhc, Zpz_sc01373.1.g00190.1.sm.mkhc, Zpz_sc01373.1.g00210.1.sm.mkhc, Zpz_sc01373.1.g00230.1.am.mk, Zpz_sc01373.1.g00240.1.am.mk, Zpz_sc01373.1.g00250.1.sm.mkhc, Zpz_sc01374.1.g00050.1.sm.mk, Zpz_sc01374.1.g00060.1.sm.mk, Zpz_sc01375.1.g00010.1.am.mk, Zpz_sc01375.1.g00020.1.sm.mkhc, Zpz_sc01375.1.g00070.1.sm.mk, Zpz_sc01375.1.g00110.1.am.mk, Zpz_sc01375.1.g00140.1.sm.mkhc, Zpz_sc01376.1.g00010.1.am.mk, Zpz_sc01376.1.g00020.1.am.mkhc, Zpz_sc01376.1.g00050.1.sm.mkhc,
Zpz_sc01376.1.g00070.1.am.mk, Zpz_sc01378.1.g00030.1.am.mk, Zpz_sc01378.1.g00100.1.am.mk, Zpz_sc01379.1.g00080.1.sm.mkhc, Zpz_sc01379.1.g00090.1.am.mk, Zpz_sc01379.1.g00100.1.am.mk, Zpz_sc01379.1.g00110.1.am.mk, Zpz_sc01379.1.g00130.1.am.mk, Zpz_sc01379.1.g00140.1.sm.mkhc, Zpz_sc01381.1.g00220.1.sm.mk, Zpz_sc01381.1.g00230.1.am.mk, Zpz_sc01382.1.g00020.1.am.mk, Zpz_sc01382.1.g00090.1.sm.mkhc, Zpz_sc01382.1.g00110.1.sm.mk, Zpz_sc01383.1.g00040.1.sm.mk, Zpz_sc01383.1.g00090.1.am.mk, Zpz_sc01383.1.g00100.1.sm.mk, Zpz_sc01383.1.g00120.1.am.mk, Zpz_sc01383.1.g00130.1.am.mk, Zpz_sc01384.1.g00040.1.am.mk, Zpz_sc01384.1.g00080.1.sm.mkhc, Zpz_sc01384.1.g00100.1.sm.mkhc, Zpz_sc01384.1.g00130.1.sm.mk, Zpz_sc01384.1.g00180.1.sm.mk, Zpz_sc01384.1.g00200.1.am.mkhc,
Zpz_sc01385.1.g00080.1.am.mk, Zpz_sc01385.1.g00130.1.sm.mkhc, Zpz_sc01385.1.g00140.1.sm.mkhc, Zpz_sc01386.1.g00050.1.am.mk, Zpz_sc01387.1.g00080.1.am.mkhc, Zpz_sc01387.1.g00140.1.es.mkhc, Zpz_sc01388.1.g00050.1.sm.mkhc, Zpz_sc01388.1.g00130.1.am.mk, Zpz_sc01389.1.g00060.1.sm.mk, Zpz_sc01390.1.g00050.1.am.mk, Zpz_sc01390.1.g00060.1.sm.mk, Zpz_sc01390.1.g00070.1.am.mk, Zpz_sc01391.1.g00030.1.am.mk, Zpz_sc01392.1.g00010.1.am.mk, Zpz_sc01392.1.g00020.1.sm.mkhc, Zpz_sc01392.1.g00040.1.sm.mk, Zpz_sc01393.1.g00020.1.am.mk, Zpz_sc01393.1.g00060.1.am.mk, Zpz_sc01393.1.g00080.1.sm.mkhc, Zpz_sc01394.1.g00080.1.am.mk, Zpz_sc01394.1.g00100.1.am.mk, Zpz_sc01396.1.g00010.1.sm.mk, Zpz_sc01396.1.g00100.1.sm.mk, Zpz_sc01397.1.g00030.1.am.mk, Zpz_sc01397.1.g00060.1.sm.mkhc,
Zpz_sc01397.1.g00080.1.am.mkhc, Zpz_sc01397.1.g00120.1.sm.mkhc, Zpz_sc01397.1.g00150.1.am.mk, Zpz_sc01397.1.g00170.1.am.mk, Zpz_sc01397.1.g00180.1.sm.mkhc, Zpz_sc01397.1.g00190.1.sm.mk, Zpz_sc01398.1.g00080.1.am.mk, Zpz_sc01398.1.g00090.1.sm.mkhc, Zpz_sc01399.1.g00040.1.sm.mkhc, Zpz_sc01400.1.g00020.1.am.mk, Zpz_sc01400.1.g00080.1.sm.mkhc, Zpz_sc01401.1.g00020.1.am.mkhc, Zpz_sc01401.1.g00030.1.sm.mk, Zpz_sc01401.1.g00050.1.am.mk, Zpz_sc01401.1.g00090.1.am.mkhc, Zpz_sc01401.1.g00170.1.sm.mk, Zpz_sc01401.1.g00230.1.sm.mk, Zpz_sc01402.1.g00010.1.am.mk, Zpz_sc01402.1.g00030.1.am.mk, Zpz_sc01402.1.g00130.1.am.mk, Zpz_sc01402.1.g00140.1.sm.mkhc, Zpz_sc01402.1.g00190.1.sm.mkhc, Zpz_sc01403.1.g00020.1.sm.mkhc, Zpz_sc01403.1.g00030.1.am.mk, Zpz_sc01403.1.g00080.1.sm.mkhc,
Zpz_sc01403.1.g00110.1.sm.mk, Zpz_sc01403.1.g00130.1.sm.mkhc, Zpz_sc01404.1.g00070.1.am.mk, Zpz_sc01405.1.g00070.1.sm.mkhc, Zpz_sc01405.1.g00080.1.sm.mk, Zpz_sc01405.1.g00190.1.sm.mkhc, Zpz_sc01406.1.g00020.1.am.mk, Zpz_sc01406.1.g00070.1.am.mk, Zpz_sc01406.1.g00090.1.am.mk, Zpz_sc01408.1.g00010.1.sm.mkhc, Zpz_sc01408.1.g00040.1.sm.mk, Zpz_sc01408.1.g00130.1.am.mk, Zpz_sc01408.1.g00150.1.sm.mk, Zpz_sc01408.1.g00160.1.am.mk, Zpz_sc01408.1.g00170.1.sm.mk, Zpz_sc01409.1.g00010.1.am.mk, Zpz_sc01409.1.g00020.1.am.mkhc, Zpz_sc01409.1.g00050.1.sm.mkhc, Zpz_sc01409.1.g00090.1.am.mk, Zpz_sc01409.1.g00100.1.es.mkhc, Zpz_sc01410.1.g00020.1.am.mk, Zpz_sc01410.1.g00070.1.sm.mk, Zpz_sc01410.1.g00110.1.sm.mkhc, Zpz_sc01411.1.g00060.1.sm.mkhc, Zpz_sc01411.1.g00090.1.sm.mk,
Zpz_sc01411.1.g00100.1.sm.mkhc, Zpz_sc01412.1.g00020.1.sm.mk, Zpz_sc01412.1.g00160.1.am.mk, Zpz_sc01413.1.g00010.1.sm.mk, Zpz_sc01413.1.g00020.1.sm.mk, Zpz_sc01413.1.g00030.1.sm.mkhc, Zpz_sc01413.1.g00150.1.sm.mkhc, Zpz_sc01414.1.g00030.1.sm.mkhc, Zpz_sc01414.1.g00060.1.sm.mk, Zpz_sc01414.1.g00120.1.sm.mkhc, Zpz_sc01415.1.g00070.1.sm.mkhc, Zpz_sc01416.1.g00020.1.am.mk, Zpz_sc01416.1.g00030.1.am.mk, Zpz_sc01416.1.g00110.1.am.mk, Zpz_sc01416.1.g00130.1.am.mk, Zpz_sc01417.1.g00040.1.am.mk, Zpz_sc01417.1.g00050.1.am.mkhc, Zpz_sc01417.1.g00100.1.sm.mkhc, Zpz_sc01417.1.g00130.1.am.mkhc, Zpz_sc01417.1.g00140.1.sm.mkhc, Zpz_sc01417.1.g00220.1.sm.mk, Zpz_sc01418.1.g00040.1.sm.mkhc, Zpz_sc01418.1.g00110.1.sm.mkhc, Zpz_sc01419.1.g00090.1.sm.mk, Zpz_sc01419.1.g00100.1.sm.mk,
Zpz_sc01419.1.g00110.1.sm.mkhc, Zpz_sc01419.1.g00130.1.sm.mkhc, Zpz_sc01419.1.g00170.1.am.mk, Zpz_sc01420.1.g00040.1.sm.mk, Zpz_sc01420.1.g00050.1.am.mkhc, Zpz_sc01420.1.g00060.1.am.mk, Zpz_sc01420.1.g00090.1.sm.mkhc, Zpz_sc01420.1.g00110.1.am.mk, Zpz_sc01420.1.g00120.1.am.mk, Zpz_sc01421.1.g00010.1.am.mk, Zpz_sc01421.1.g00070.1.am.mk, Zpz_sc01421.1.g00080.1.am.mk, Zpz_sc01421.1.g00100.1.am.mk, Zpz_sc01422.1.g00140.1.sm.mkhc, Zpz_sc01422.1.g00160.1.sm.mkhc, Zpz_sc01422.1.g00180.1.sm.mk, Zpz_sc01422.1.g00190.1.sm.mkhc, Zpz_sc01423.1.g00100.1.am.mk, Zpz_sc01425.1.g00100.1.sm.mk, Zpz_sc01425.1.g00190.1.sm.mk, Zpz_sc01425.1.g00210.1.sm.mkhc, Zpz_sc01426.1.g00050.1.am.mkhc, Zpz_sc01427.1.g00050.1.am.mk, Zpz_sc01427.1.g00070.1.sm.mkhc, Zpz_sc01427.1.g00150.1.sm.mkhc,
Zpz_sc01428.1.g00010.1.sm.mk, Zpz_sc01428.1.g00040.1.am.mk, Zpz_sc01429.1.g00030.1.sm.mk, Zpz_sc01429.1.g00040.1.am.mk, Zpz_sc01429.1.g00110.1.am.mk, Zpz_sc01429.1.g00130.1.am.mk, Zpz_sc01429.1.g00180.1.am.mkhc, Zpz_sc01430.1.g00010.1.am.mk, Zpz_sc01430.1.g00030.1.am.mk, Zpz_sc01430.1.g00040.1.am.mk, Zpz_sc01430.1.g00150.1.sm.mkhc, Zpz_sc01431.1.g00010.1.am.mk, Zpz_sc01431.1.g00020.1.am.mk, Zpz_sc01431.1.g00030.1.sm.mk, Zpz_sc01431.1.g00110.1.sm.mk, Zpz_sc01431.1.g00120.1.sm.mkhc, Zpz_sc01431.1.g00150.1.am.mk, Zpz_sc01431.1.g00170.1.am.mk, Zpz_sc01431.1.g00180.1.am.mk, Zpz_sc01431.1.g00200.1.sm.mkhc, Zpz_sc01431.1.g00210.1.sm.mkhc, Zpz_sc01432.1.g00010.1.sm.mk, Zpz_sc01432.1.g00020.1.sm.mk, Zpz_sc01432.1.g00030.1.am.mk, Zpz_sc01432.1.g00090.1.sm.mk,
Zpz_sc01433.1.g00040.1.sm.mkhc, Zpz_sc01433.1.g00100.1.am.mk, Zpz_sc01434.1.g00040.1.sm.mk, Zpz_sc01434.1.g00050.1.am.mk, Zpz_sc01435.1.g00030.1.sm.mkhc, Zpz_sc01435.1.g00100.1.sm.mkhc, Zpz_sc01436.1.g00020.1.sm.mkhc, Zpz_sc01436.1.g00060.1.sm.mk, Zpz_sc01437.1.g00030.1.am.mk, Zpz_sc01437.1.g00070.1.am.mkhc, Zpz_sc01437.1.g00120.1.sm.mk, Zpz_sc01437.1.g00170.1.sm.mkhc, Zpz_sc01438.1.g00040.1.sm.mkhc, Zpz_sc01438.1.g00070.1.am.mk, Zpz_sc01438.1.g00080.1.am.mkhc, Zpz_sc01438.1.g00100.1.am.mk, Zpz_sc01438.1.g00140.1.am.mk, Zpz_sc01438.1.g00150.1.am.mk, Zpz_sc01439.1.g00050.1.sm.mkhc, Zpz_sc01440.1.g00030.1.sm.mk, Zpz_sc01440.1.g00210.1.am.mk, Zpz_sc01441.1.g00050.1.sm.mkhc, Zpz_sc01441.1.g00110.1.am.mkhc, Zpz_sc01441.1.g00130.1.am.mk, Zpz_sc01441.1.g00160.1.am.mk,
Zpz_sc01442.1.g00050.1.sm.mkhc, Zpz_sc01442.1.g00070.1.sm.mkhc, Zpz_sc01443.1.g00030.1.sm.mk, Zpz_sc01443.1.g00060.1.sm.mk, Zpz_sc01443.1.g00120.1.sm.mk, Zpz_sc01443.1.g00130.1.sm.mk, Zpz_sc01443.1.g00140.1.sm.mkhc, Zpz_sc01444.1.g00040.1.sm.mk, Zpz_sc01445.1.g00030.1.am.mk, Zpz_sc01445.1.g00080.1.am.mk, Zpz_sc01445.1.g00190.1.am.mk, Zpz_sc01445.1.g00200.1.sm.mkhc, Zpz_sc01446.1.g00040.1.am.mk, Zpz_sc01446.1.g00050.1.am.mkhc, Zpz_sc01446.1.g00060.1.am.mk, Zpz_sc01446.1.g00100.1.sm.mkhc, Zpz_sc01446.1.g00110.1.sm.mk, Zpz_sc01447.1.g00100.1.sm.mkhc, Zpz_sc01449.1.g00020.1.am.mk, Zpz_sc01449.1.g00030.1.sm.mkhc, Zpz_sc01450.1.g00060.1.sm.mk, Zpz_sc01451.1.g00080.1.sm.mk, Zpz_sc01451.1.g00100.1.am.mk, Zpz_sc01451.1.g00110.1.sm.mkhc, Zpz_sc01452.1.g00020.1.am.mk,
Zpz_sc01452.1.g00030.1.am.mk, Zpz_sc01453.1.g00040.1.sm.mkhc, Zpz_sc01453.1.g00100.1.sm.mk, Zpz_sc01454.1.g00040.1.sm.mkhc, Zpz_sc01454.1.g00120.1.sm.mkhc, Zpz_sc01454.1.g00160.1.sm.mk, Zpz_sc01454.1.g00190.1.sm.mk, Zpz_sc01454.1.g00240.1.sm.mkhc, Zpz_sc01455.1.g00090.1.am.mk, Zpz_sc01455.1.g00100.1.am.mk, Zpz_sc01455.1.g00210.1.sm.mkhc, Zpz_sc01456.1.g00080.1.am.mk, Zpz_sc01457.1.g00070.1.am.mk, Zpz_sc01457.1.g00110.1.am.mk, Zpz_sc01458.1.g00080.1.am.mk, Zpz_sc01458.1.g00140.1.am.mkhc, Zpz_sc01458.1.g00160.1.sm.mk, Zpz_sc01458.1.g00170.1.sm.mk, Zpz_sc01458.1.g00180.1.am.mk, Zpz_sc01459.1.g00010.1.sm.mkhc, Zpz_sc01460.1.g00050.1.sm.mkhc, Zpz_sc01460.1.g00090.1.am.mkhc, Zpz_sc01463.1.g00060.1.sm.mk, Zpz_sc01463.1.g00170.1.sm.mkhc, Zpz_sc01464.1.g00040.1.am.mk,
Zpz_sc01464.1.g00090.1.sm.mkhc, Zpz_sc01464.1.g00100.1.sm.mk, Zpz_sc01465.1.g00100.1.sm.mkhc, Zpz_sc01465.1.g00120.1.sm.mkhc, Zpz_sc01466.1.g00090.1.am.mk, Zpz_sc01467.1.g00010.1.sm.mkhc, Zpz_sc01467.1.g00020.1.sm.mk, Zpz_sc01467.1.g00060.1.sm.mkhc, Zpz_sc01467.1.g00090.1.sm.mk, Zpz_sc01467.1.g00100.1.sm.mk, Zpz_sc01468.1.g00010.1.am.mk, Zpz_sc01468.1.g00110.1.sm.mkhc, Zpz_sc01469.1.g00020.1.sm.mk, Zpz_sc01469.1.g00050.1.sm.mkhc, Zpz_sc01469.1.g00060.1.sm.mkhc, Zpz_sc01470.1.g00010.1.am.mk, Zpz_sc01470.1.g00020.1.sm.mkhc, Zpz_sc01470.1.g00060.1.sm.mk, Zpz_sc01470.1.g00100.1.am.mk, Zpz_sc01470.1.g00120.1.sm.mkhc, Zpz_sc01470.1.g00130.1.sm.mk, Zpz_sc01471.1.g00030.1.sm.mkhc, Zpz_sc01472.1.g00010.1.sm.mk, Zpz_sc01473.1.g00030.1.am.mk, Zpz_sc01475.1.g00020.1.am.mk,
Zpz_sc01476.1.g00010.1.sm.mkhc, Zpz_sc01476.1.g00020.1.sm.mk, Zpz_sc01476.1.g00050.1.sm.mkhc, Zpz_sc01476.1.g00060.1.sm.mk, Zpz_sc01476.1.g00070.1.sm.mkhc, Zpz_sc01476.1.g00090.1.am.mk, Zpz_sc01476.1.g00100.1.sm.mk, Zpz_sc01476.1.g00140.1.am.mk, Zpz_sc01477.1.g00040.1.sm.mkhc, Zpz_sc01478.1.g00050.1.sm.mkhc, Zpz_sc01478.1.g00090.1.am.mk, Zpz_sc01478.1.g00140.1.sm.mkhc, Zpz_sc01478.1.g00150.1.sm.mk, Zpz_sc01478.1.g00160.1.sm.mk, Zpz_sc01478.1.g00180.1.sm.mk, Zpz_sc01478.1.g00220.1.am.mk, Zpz_sc01479.1.g00060.1.sm.mkhc, Zpz_sc01479.1.g00120.1.sm.mkhc, Zpz_sc01479.1.g00130.1.sm.mk, Zpz_sc01479.1.g00180.1.sm.mkhc, Zpz_sc01479.1.g00210.1.am.mk, Zpz_sc01480.1.g00090.1.sm.mkhc, Zpz_sc01481.1.g00110.1.am.mk, Zpz_sc01482.1.g00020.1.sm.mkhc, Zpz_sc01482.1.g00030.1.sm.mkhc,
Zpz_sc01482.1.g00090.1.sm.mk, Zpz_sc01482.1.g00120.1.sm.mkhc, Zpz_sc01482.1.g00200.1.sm.mkhc, Zpz_sc01483.1.g00090.1.am.mk, Zpz_sc01483.1.g00100.1.sm.mk, Zpz_sc01483.1.g00210.1.am.mk, Zpz_sc01484.1.g00010.1.am.mk, Zpz_sc01484.1.g00020.1.am.mkhc, Zpz_sc01485.1.g00020.1.am.mk, Zpz_sc01485.1.g00030.1.am.mk, Zpz_sc01485.1.g00110.1.sm.mkhc, Zpz_sc01485.1.g00140.1.am.mk, Zpz_sc01485.1.g00150.1.sm.mk, Zpz_sc01485.1.g00170.1.am.mk, Zpz_sc01486.1.g00010.1.sm.mkhc, Zpz_sc01486.1.g00090.1.sm.mkhc, Zpz_sc01486.1.g00100.1.am.mk, Zpz_sc01486.1.g00110.1.am.mk, Zpz_sc01488.1.g00080.1.am.mk, Zpz_sc01488.1.g00100.1.sm.mkhc, Zpz_sc01488.1.g00150.1.sm.mkhc, Zpz_sc01489.1.g00060.1.am.mk, Zpz_sc01489.1.g00120.1.sm.mkhc, Zpz_sc01489.1.g00160.1.am.mk, Zpz_sc01491.1.g00050.1.am.mk,
Zpz_sc01491.1.g00090.1.am.mkhc, Zpz_sc01491.1.g00130.1.sm.mk, Zpz_sc01492.1.g00060.1.am.mk, Zpz_sc01492.1.g00100.1.am.mk, Zpz_sc01493.1.g00030.1.sm.mk, Zpz_sc01494.1.g00070.1.am.mk, Zpz_sc01494.1.g00130.1.sm.mkhc, Zpz_sc01495.1.g00010.1.sm.mk, Zpz_sc01495.1.g00020.1.am.mk, Zpz_sc01496.1.g00020.1.am.mk, Zpz_sc01496.1.g00030.1.am.mk, Zpz_sc01496.1.g00080.1.sm.mkhc, Zpz_sc01496.1.g00100.1.sm.mk, Zpz_sc01496.1.g00140.1.sm.mkhc, Zpz_sc01497.1.g00020.1.es.mkhc, Zpz_sc01498.1.g00040.1.sm.mk, Zpz_sc01498.1.g00070.1.am.mkhc, Zpz_sc01498.1.g00130.1.sm.mk, Zpz_sc01499.1.g00010.1.am.mk, Zpz_sc01499.1.g00040.1.am.mk, Zpz_sc01499.1.g00150.1.am.mkhc, Zpz_sc01500.1.g00010.1.am.mk, Zpz_sc01500.1.g00030.1.sm.mk, Zpz_sc01500.1.g00080.1.am.mk, Zpz_sc01501.1.g00010.1.am.mkhc,
Zpz_sc01501.1.g00050.1.sm.mkhc, Zpz_sc01502.1.g00020.1.am.mk, Zpz_sc01502.1.g00040.1.am.mk, Zpz_sc01502.1.g00050.1.am.mkhc, Zpz_sc01502.1.g00060.1.sm.mk, Zpz_sc01502.1.g00110.1.am.mk, Zpz_sc01502.1.g00130.1.am.mk, Zpz_sc01502.1.g00150.1.am.mk, Zpz_sc01502.1.g00160.1.am.mk, Zpz_sc01502.1.g00200.1.am.mk, Zpz_sc01503.1.g00010.1.am.mk, Zpz_sc01503.1.g00050.1.am.mk, Zpz_sc01503.1.g00060.1.am.mk, Zpz_sc01503.1.g00070.1.sm.mk, Zpz_sc01504.1.g00080.1.am.mk, Zpz_sc01505.1.g00080.1.sm.mk, Zpz_sc01505.1.g00090.1.am.mk, Zpz_sc01506.1.g00030.1.am.mk, Zpz_sc01506.1.g00040.1.am.mkhc, Zpz_sc01506.1.g00050.1.sm.mk, Zpz_sc01506.1.g00080.1.sm.mkhc, Zpz_sc01506.1.g00150.1.am.mk, Zpz_sc01507.1.g00040.1.sm.mkhc, Zpz_sc01508.1.g00020.1.es.mkhc, Zpz_sc01508.1.g00040.1.am.mk,
Zpz_sc01508.1.g00050.1.am.mk, Zpz_sc01508.1.g00060.1.sm.mk, Zpz_sc01509.1.g00070.1.sm.mkhc, Zpz_sc01509.1.g00150.1.am.mkhc, Zpz_sc01509.1.g00180.1.am.mk, Zpz_sc01510.1.g00020.1.am.mk, Zpz_sc01510.1.g00030.1.am.mk, Zpz_sc01510.1.g00100.1.sm.mkhc, Zpz_sc01511.1.g00010.1.am.mk, Zpz_sc01511.1.g00030.1.am.mk, Zpz_sc01511.1.g00040.1.sm.mk, Zpz_sc01511.1.g00100.1.sm.mkhc, Zpz_sc01511.1.g00120.1.am.mk, Zpz_sc01511.1.g00150.1.sm.mkhc, Zpz_sc01511.1.g00200.1.am.mk, Zpz_sc01514.1.g00050.1.es.mkhc, Zpz_sc01515.1.g00080.1.am.mk, Zpz_sc01515.1.g00100.1.sm.mkhc, Zpz_sc01516.1.g00090.1.sm.mkhc, Zpz_sc01516.1.g00100.1.am.mk, Zpz_sc01516.1.g00110.1.am.mk, Zpz_sc01516.1.g00180.1.am.mk, Zpz_sc01516.1.g00200.1.sm.mkhc, Zpz_sc01516.1.g00220.1.am.mk, Zpz_sc01516.1.g00240.1.sm.mk,
Zpz_sc01517.1.g00020.1.am.mkhc, Zpz_sc01517.1.g00030.1.sm.mkhc, Zpz_sc01517.1.g00040.1.sm.mk, Zpz_sc01517.1.g00060.1.sm.mkhc, Zpz_sc01518.1.g00020.1.sm.mkhc, Zpz_sc01518.1.g00050.1.sm.mkhc, Zpz_sc01518.1.g00060.1.sm.mkhc, Zpz_sc01518.1.g00130.1.sm.mkhc, Zpz_sc01519.1.g00070.1.am.mk, Zpz_sc01519.1.g00080.1.sm.mk, Zpz_sc01519.1.g00090.1.sm.mkhc, Zpz_sc01521.1.g00040.1.sm.mk, Zpz_sc01521.1.g00060.1.sm.mkhc, Zpz_sc01521.1.g00070.1.sm.mkhc, Zpz_sc01521.1.g00080.1.sm.mkhc, Zpz_sc01522.1.g00030.1.am.mk, Zpz_sc01522.1.g00050.1.sm.mkhc, Zpz_sc01522.1.g00070.1.sm.mkhc, Zpz_sc01522.1.g00140.1.am.mk, Zpz_sc01523.1.g00030.1.am.mk, Zpz_sc01523.1.g00040.1.am.mk, Zpz_sc01523.1.g00100.1.sm.mkhc, Zpz_sc01524.1.g00020.1.sm.mkhc, Zpz_sc01524.1.g00050.1.am.mk, Zpz_sc01525.1.g00010.1.am.mk,
Zpz_sc01525.1.g00030.1.am.mkhc, Zpz_sc01525.1.g00100.1.sm.mkhc, Zpz_sc01526.1.g00010.1.am.mk, Zpz_sc01526.1.g00150.1.am.mk, Zpz_sc01527.1.g00040.1.sm.mkhc, Zpz_sc01527.1.g00100.1.sm.mkhc, Zpz_sc01527.1.g00110.1.sm.mkhc, Zpz_sc01527.1.g00160.1.sm.mkhc, Zpz_sc01528.1.g00020.1.sm.mkhc, Zpz_sc01528.1.g00040.1.sm.mkhc, Zpz_sc01528.1.g00050.1.am.mk, Zpz_sc01528.1.g00060.1.am.mk, Zpz_sc01528.1.g00120.1.sm.mkhc, Zpz_sc01528.1.g00130.1.sm.mk, Zpz_sc01528.1.g00140.1.sm.mkhc, Zpz_sc01528.1.g00150.1.sm.mkhc, Zpz_sc01529.1.g00010.1.sm.mk, Zpz_sc01531.1.g00020.1.sm.mkhc, Zpz_sc01531.1.g00030.1.am.mk, Zpz_sc01531.1.g00060.1.sm.mkhc, Zpz_sc01531.1.g00080.1.am.mk, Zpz_sc01531.1.g00110.1.sm.mkhc, Zpz_sc01532.1.g00030.1.sm.mk, Zpz_sc01532.1.g00050.1.sm.mkhc, Zpz_sc01533.1.g00090.1.sm.mkhc,
Zpz_sc01533.1.g00140.1.am.mk, Zpz_sc01534.1.g00080.1.sm.mkhc, Zpz_sc01535.1.g00080.1.sm.mkhc, Zpz_sc01535.1.g00130.1.am.mk, Zpz_sc01536.1.g00010.1.sm.mk, Zpz_sc01536.1.g00030.1.am.mkhc, Zpz_sc01536.1.g00040.1.am.mk, Zpz_sc01536.1.g00050.1.am.mk, Zpz_sc01536.1.g00080.1.sm.mkhc, Zpz_sc01536.1.g00090.1.sm.mk, Zpz_sc01536.1.g00120.1.sm.mkhc, Zpz_sc01536.1.g00140.1.sm.mk, Zpz_sc01536.1.g00190.1.sm.mkhc, Zpz_sc01536.1.g00240.1.am.mk, Zpz_sc01537.1.g00010.1.sm.mkhc, Zpz_sc01537.1.g00030.1.sm.mkhc, Zpz_sc01537.1.g00050.1.am.mk, Zpz_sc01538.1.g00040.1.am.mk, Zpz_sc01538.1.g00060.1.es.mkhc, Zpz_sc01539.1.g00020.1.sm.mkhc, Zpz_sc01539.1.g00040.1.sm.mkhc, Zpz_sc01540.1.g00120.1.sm.mk, Zpz_sc01540.1.g00160.1.am.mk, Zpz_sc01541.1.g00080.1.sm.mkhc, Zpz_sc01543.1.g00040.1.am.mk,
Zpz_sc01543.1.g00050.1.sm.mk, Zpz_sc01543.1.g00080.1.sm.mkhc, Zpz_sc01543.1.g00120.1.sm.mkhc, Zpz_sc01543.1.g00130.1.am.mk, Zpz_sc01544.1.g00020.1.am.mk, Zpz_sc01545.1.g00010.1.am.mkhc, Zpz_sc01545.1.g00060.1.am.mk, Zpz_sc01546.1.g00040.1.am.mkhc, Zpz_sc01546.1.g00050.1.sm.mk, Zpz_sc01546.1.g00080.1.sm.mkhc, Zpz_sc01546.1.g00100.1.am.mkhc, Zpz_sc01546.1.g00110.1.am.mkhc, Zpz_sc01547.1.g00030.1.am.mkhc, Zpz_sc01547.1.g00110.1.am.mk, Zpz_sc01547.1.g00120.1.sm.mkhc, Zpz_sc01547.1.g00140.1.sm.mk, Zpz_sc01547.1.g00190.1.am.mk, Zpz_sc01548.1.g00010.1.sm.mk, Zpz_sc01549.1.g00080.1.sm.mkhc, Zpz_sc01550.1.g00010.1.am.mk, Zpz_sc01550.1.g00050.1.sm.mk, Zpz_sc01550.1.g00090.1.sm.mk, Zpz_sc01551.1.g00060.1.sm.mk, Zpz_sc01552.1.g00070.1.sm.mk, Zpz_sc01552.1.g00160.1.sm.mkhc,
Zpz_sc01553.1.g00020.1.am.mk, Zpz_sc01554.1.g00070.1.am.mkhc, Zpz_sc01555.1.g00030.1.am.mk, Zpz_sc01555.1.g00050.1.sm.mkhc, Zpz_sc01555.1.g00070.1.sm.mkhc, Zpz_sc01555.1.g00080.1.sm.mkhc, Zpz_sc01555.1.g00090.1.am.mk, Zpz_sc01555.1.g00100.1.sm.mk, Zpz_sc01556.1.g00020.1.am.mk, Zpz_sc01556.1.g00040.1.am.mk, Zpz_sc01556.1.g00120.1.sm.mkhc, Zpz_sc01556.1.g00130.1.sm.mkhc, Zpz_sc01556.1.g00180.1.am.mk, Zpz_sc01557.1.g00040.1.sm.mkhc, Zpz_sc01558.1.g00050.1.am.mk, Zpz_sc01559.1.g00010.1.am.mk, Zpz_sc01559.1.g00020.1.sm.mk, Zpz_sc01559.1.g00030.1.sm.mkhc, Zpz_sc01559.1.g00040.1.sm.mkhc, Zpz_sc01559.1.g00080.1.am.mk, Zpz_sc01559.1.g00090.1.sm.mkhc, Zpz_sc01559.1.g00180.1.sm.mkhc, Zpz_sc01559.1.g00190.1.sm.mkhc, Zpz_sc01559.1.g00230.1.am.mk, Zpz_sc01559.1.g00240.1.am.mk
